IMP biosynthesis via de novo pathway in Stercorarius parasiticus

Class: Purine metabolism. Proteins placed by automatic annotation (unreviewed entries).

Sub-pathway: 5-amino-1-(5-phospho-D-ribosyl)imidazole from N(2)-formyl-N(1)-(5-phospho-D-ribosyl)glycinamide
Step 2 of 2: phosphoribosylformylglycinamidine cyclo-ligase (EC 6.3.3.1); phosphoribosylamine--glycine ligase (EC 6.3.4.13); phosphoribosylglycinamide formyltransferase 1 (EC 2.1.2.2). Genes: Gart_0 (STEPAR_R01794, A0A7K9F410)
  2-formamido-N(1)-(5-O-phospho-beta-D-ribosyl)acetamidine + ATP = 5-amino-1-(5-phospho-beta-D-ribosyl)imidazole + ADP + phosphate + H(+) [RHEA:23032]
  5-phospho-beta-D-ribosylamine + glycine + ATP = N(1)-(5-phospho-beta-D-ribosyl)glycinamide + ADP + phosphate + H(+) [RHEA:17453]
  N(1)-(5-phospho-beta-D-ribosyl)glycinamide + (6R)-10-formyltetrahydrofolate = N(2)-formyl-N(1)-(5-phospho-beta-D-ribosyl)glycinamide + (6S)-5,6,7,8-tetrahydrofolate + H(+) [RHEA:15053]

Sub-pathway: 5-amino-1-(5-phospho-D-ribosyl)imidazole-4-carboxamide from 5-amino-1-(5-phospho-D-ribosyl)imidazole-4-carboxylate
Step 2 of 2: adenylosuccinate lyase (EC 4.3.2.2). Genes: Adsl (STEPAR_R06873, A0A7K9F087)
  N(6)-(1,2-dicarboxyethyl)-AMP = fumarate + AMP [RHEA:16853]
  (2S)-2-[5-amino-1-(5-phospho-beta-D-ribosyl)imidazole-4-carboxamido]succinate = 5-amino-1-(5-phospho-beta-D-ribosyl)imidazole-4-carboxamide + fumarate [RHEA:23920]

Sub-pathway: IMP from 5-formamido-1-(5-phospho-D-ribosyl)imidazole-4-carboxamide
Step 1 of 1: IMP cyclohydrolase (EC 3.5.4.10); phosphoribosylaminoimidazolecarboxamide formyltransferase (EC 2.1.2.3). Genes: Atic (STEPAR_R12072, A0A7K9FMR8)
  IMP + H2O = 5-formamido-1-(5-phospho-D-ribosyl)imidazole-4-carboxamide [RHEA:18445]
  (6R)-10-formyltetrahydrofolate + 5-amino-1-(5-phospho-beta-D-ribosyl)imidazole-4-carboxamide = 5-formamido-1-(5-phospho-D-ribosyl)imidazole-4-carboxamide + (6S)-5,6,7,8-tetrahydrofolate [RHEA:22192]
  10-formyldihydrofolate + 5-amino-1-(5-phospho-beta-D-ribosyl)imidazole-4-carboxamide = 5-formamido-1-(5-phospho-D-ribosyl)imidazole-4-carboxamide + 7,8-dihydrofolate [RHEA:59144]

Sub-pathway: N(1)-(5-phospho-D-ribosyl)glycinamide from 5-phospho-alpha-D-ribose 1-diphosphate
Step 1 of 2: amidophosphoribosyltransferase (EC 2.4.2.14). Genes: Ppat (STEPAR_R10419, A0A7K9FZ81)
  5-phospho-beta-D-ribosylamine + L-glutamate + diphosphate = 5-phospho-alpha-D-ribose 1-diphosphate + L-glutamine + H2O [RHEA:14905]

Not placed at a step:
Other members. Genes: Airc (STEPAR_R11943, A0A7K9G0K3)
